Gut microbiome atlas model msp_1016: Transport
Organism: unclassified Oscillospiraceae (metagenomic species pangenome msp_1016)
135 reactions.
The model file names no subsystems; reactions are grouped by the subsystem or pathway that their identifiers have in BiGG, VMH, KEGG or MetaCyc, so a group may be only a fragment of its pathway.

reaction | equation | compartment | EC | gene rule | PMID
t_Cl | Cl- [boundary] <=> Cl- [cytosol] | several | - | - | -
t_Sulfate | Sulfate [boundary] <=> Sulfate [cytosol] | several | - | - | -
t_Cu2+ | Cu2+ [boundary] <=> Cu2+ [cytosol] | several | - | - | -
t_Mg | Mg [boundary] <=> Mg [cytosol] | several | - | - | -
t_Ca2+ | Ca2+ [boundary] <=> Ca2+ [cytosol] | several | - | - | -
t_NH3 | NH3 [boundary] <=> NH3 [cytosol] | several | - | - | -
t_H2O | H2O [boundary] <=> H2O [cytosol] | several | - | - | -
t_Biomass | Biomass [boundary] <=> Biomass [cytosol] | several | - | - | -
t_Butyrate | Butyrate [boundary] <=> Butyrate [cytosol] | several | - | - | -
t_D-Lactate | D-Lactate [boundary] <=> D-Lactate [cytosol] | several | - | - | -
t_Formate | Formate [boundary] <=> Formate [cytosol] | several | - | - | -
t_H2 | H2 [boundary] <=> H2 [cytosol] | several | - | - | -
t_Phosphate | Phosphate [boundary] <=> Phosphate [cytosol] | several | - | - | -
t_O2 | O2 [boundary] <=> O2 [cytosol] | several | - | - | -
t_D-Glucose | D-Glucose [boundary] <=> D-Glucose [cytosol] | several | - | - | -
t_CO2 | CO2 [boundary] <=> CO2 [cytosol] | several | - | - | -
t_Acetate | Acetate [boundary] <=> Acetate [cytosol] | several | - | - | -
t_Succinate | Succinate [boundary] <=> Succinate [cytosol] | several | - | - | -
t_H2S | H2S [boundary] <=> H2S [cytosol] | several | - | - | -
t_Fe2 | Fe2+ [boundary] <=> Fe2+ [cytosol] | several | - | - | -
t_fe3 | fe3 [boundary] <=> fe3 [cytosol] | several | - | - | -
t_Acetaldehyde | Acetaldehyde [boundary] <=> Acetaldehyde [cytosol] | several | - | - | -
t_Adenosine | Adenosine [boundary] <=> Adenosine [cytosol] | several | - | - | -
t_AMP | AMP [boundary] <=> AMP [cytosol] | several | - | - | -
t_Amylotriose | Amylotriose [boundary] <=> Amylotriose [cytosol] | several | - | - | -
t_BIOT | BIOT [boundary] <=> BIOT [cytosol] | several | - | - | -
t_Choline | Choline [boundary] <=> Choline [cytosol] | several | - | - | -
t_Cytidine | Cytidine [boundary] <=> Cytidine [cytosol] | several | - | - | -
t_Cytosine | Cytosine [boundary] <=> Cytosine [cytosol] | several | - | - | -
t_DAlanine | D-Alanine [boundary] <=> D-Alanine [cytosol] | several | - | - | -
t_Deoxyadenosine | Deoxyadenosine [boundary] <=> Deoxyadenosine [cytosol] | several | - | - | -
t_Deoxycytidine | Deoxycytidine [boundary] <=> Deoxycytidine [cytosol] | several | - | - | -
t_Deoxyguanosine | Deoxyguanosine [boundary] <=> Deoxyguanosine [cytosol] | several | - | - | -
t_Deoxyinosine | Deoxyinosine [boundary] <=> Deoxyinosine [cytosol] | several | - | - | -
t_Deoxyuridine | Deoxyuridine [boundary] <=> Deoxyuridine [cytosol] | several | - | - | -
t_DRibose | D-Ribose [boundary] <=> D-Ribose [cytosol] | several | - | - | -
t_DSerine | D-Serine [boundary] <=> D-Serine [cytosol] | several | - | - | -
t_Glycerol | Glycerol [boundary] <=> Glycerol [cytosol] | several | - | - | -
t_GSH | GSH [boundary] <=> GSH [cytosol] | several | - | - | -
t_Guanine | Guanine [boundary] <=> Guanine [cytosol] | several | - | - | -
t_H2S2O3 | H2S2O3 [boundary] <=> H2S2O3 [cytosol] | several | - | - | -
t_Heme | Heme [boundary] <=> Heme [cytosol] | several | - | - | -
t_Homocysteine | Homocysteine [boundary] <=> Homocysteine [cytosol] | several | - | - | -
t_HYXN | HYXN [boundary] <=> HYXN [cytosol] | several | - | - | -
t_Inosine | Inosine [boundary] <=> Inosine [cytosol] | several | - | - | -
t_LACT | LACT [boundary] <=> LACT [cytosol] | several | - | - | -
t_LAlanine | L-Alanine [boundary] <=> L-Alanine [cytosol] | several | - | - | -
t_LArginine | L-Arginine [boundary] <=> L-Arginine [cytosol] | several | - | - | -
t_LAsparagine | L-Asparagine [boundary] <=> L-Asparagine [cytosol] | several | - | - | -
t_LAspartate | L-Aspartate [boundary] <=> L-Aspartate [cytosol] | several | - | - | -
t_LCysteine | L-Cysteine [boundary] <=> L-Cysteine [cytosol] | several | - | - | -
t_LGlutamate | L-Glutamate [boundary] <=> L-Glutamate [cytosol] | several | - | - | -
t_LGlutamine | L-Glutamine [boundary] <=> L-Glutamine [cytosol] | several | - | - | -
t_LHistidine | L-Histidine [boundary] <=> L-Histidine [cytosol] | several | - | - | -
t_LInositol | L-Inositol [boundary] <=> L-Inositol [cytosol] | several | - | - | -
t_LIsoleucine | L-Isoleucine [boundary] <=> L-Isoleucine [cytosol] | several | - | - | -
t_LLeucine | L-Leucine [boundary] <=> L-Leucine [cytosol] | several | - | - | -
t_LLysine | L-Lysine [boundary] <=> L-Lysine [cytosol] | several | - | - | -
t_LMethionine | L-Methionine [boundary] <=> L-Methionine [cytosol] | several | - | - | -
t_LPhenylalanine | L-Phenylalanine [boundary] <=> L-Phenylalanine [cytosol] | several | - | - | -
t_LThreonine | L-Threonine [boundary] <=> L-Threonine [cytosol] | several | - | - | -
t_LTryptophan | L-Tryptophan [boundary] <=> L-Tryptophan [cytosol] | several | - | - | -
t_LTyrosine | L-Tyrosine [boundary] <=> L-Tyrosine [cytosol] | several | - | - | -
t_LValine | L-Valine [boundary] <=> L-Valine [cytosol] | several | - | - | -
t_Maltose | Maltose [boundary] <=> Maltose [cytosol] | several | - | - | -
t_Niacin | Niacin [boundary] <=> Niacin [cytosol] | several | - | - | -
t_Ornithine | Ornithine [boundary] <=> Ornithine [cytosol] | several | - | - | -
t_PPi | PPi [boundary] <=> PPi [cytosol] | several | - | - | -
t_Pyridoxol | Pyridoxol [boundary] <=> Pyridoxol [cytosol] | several | - | - | -
t_XAN | XAN [boundary] <=> XAN [cytosol] | several | - | - | -
t_5Deoxyadenosine | 5'-Deoxyadenosine [boundary] <=> 5'-Deoxyadenosine [cytosol] | several | - | - | -
t_Acetoacetate | Acetoacetate [boundary] <=> Acetoacetate [cytosol] | several | - | - | -
t_Calomide | Calomide [boundary] <=> Calomide [cytosol] | several | - | - | -
t_Citrate | Citrate [boundary] <=> Citrate [cytosol] | several | - | - | -
t_CysGly | Cys-Gly [boundary] <=> Cys-Gly [cytosol] | several | - | - | -
t_Glycine | Glycine [boundary] <=> Glycine [cytosol] | several | - | - | -
t_Glycolaldehyde | Glycolaldehyde [boundary] <=> Glycolaldehyde [cytosol] | several | - | - | -
t_LProline | L-Proline [boundary] <=> L-Proline [cytosol] | several | - | - | -
t_Maltohexaose | Maltohexaose [boundary] <=> Maltohexaose [cytosol] | several | - | - | -
t_NAcetylDglucosamine | N-Acetyl-D-glucosamine [boundary] <=> N-Acetyl-D-glucosamine [cytosol] | several | - | - | -
t_PM | PM [boundary] <=> PM [cytosol] | several | - | - | -
t_Putrescine | Putrescine [boundary] <=> Putrescine [cytosol] | several | - | - | -
t_Pyridoxal | Pyridoxal [boundary] <=> Pyridoxal [cytosol] | several | - | - | -
t_Riboflavin | Riboflavin [boundary] <=> Riboflavin [cytosol] | several | - | - | -
t_Sorbitol | Sorbitol [boundary] <=> Sorbitol [cytosol] | several | - | - | -
t_Spermidine | Spermidine [boundary] <=> Spermidine [cytosol] | several | - | - | -
t_Sucrose | Sucrose [boundary] <=> Sucrose [cytosol] | several | - | - | -
t_Taurine | Taurine [boundary] <=> Taurine [cytosol] | several | - | - | -
t_Thiamin | Thiamin [boundary] <=> Thiamin [cytosol] | several | - | - | -
t_Uracil | Uracil [boundary] <=> Uracil [cytosol] | several | - | - | -
t_Uridine | Uridine [boundary] <=> Uridine [cytosol] | several | - | - | -
t_Mn2+ | Mn2+ [boundary] <=> Mn2+ [cytosol] | several | - | - | -
t_Oxidized glutathione | Oxidized glutathione [boundary] <=> Oxidized glutathione [cytosol] | several | - | - | -
t_Adenine | Adenine [boundary] <=> Adenine [cytosol] | several | - | - | -
t_Nicotinamide | Nicotinamide [boundary] <=> Nicotinamide [cytosol] | several | - | - | -
t_Co2+ | Co2+ [boundary] <=> Co2+ [cytosol] | several | - | - | -
t_D-Glutamate | D-Glutamate [boundary] <=> D-Glutamate [cytosol] | several | - | - | -
t_Chorismate | Chorismate [boundary] <=> Chorismate [cytosol] | several | - | - | -
t_Folate | Folate [boundary] <=> Folate [cytosol] | several | - | - | -
t_Siroheme | Siroheme [boundary] <=> Siroheme [cytosol] | several | - | - | -
t_Menaquinone 7 | Menaquinone 7 [boundary] <=> Menaquinone 7 [cytosol] | several | - | - | -
rxn13727: NADH dehydrogenase (menaquinone-7 & 4 protons) | NADH [cytosol] + 5 H+ [cytosol] + Menaquinone 7 [cytosol] => NAD [cytosol] + mql7 [cytosol] + 4 H+ [extracellularC] | several | 1.6.5.3 | - | -
rxn12665: NADH dehydrogenase (Menaquinone 7 & 2 protons) | NADH [cytosol] + 3 H+ [cytosol] + Menaquinone 7 [cytosol] => NAD [cytosol] + mql7 [cytosol] + 2 H+ [extracellularC] | several | - | - | -
t_2-Demethylmenaquinone 8 | 2-Demethylmenaquinone 8 [boundary] <=> 2-Demethylmenaquinone 8 [cytosol] | several | - | - | -
rxn08974: NADH dehydrogenase (demethylmenaquinone-8 & 3 protons) (periplasm) | NADH [cytosol] + 2-Demethylmenaquinone 8 [cytosol] + H+ [extracellularC] => NAD [cytosol] + 2-Demethylmenaquinol 8 [cytosol] | several | 1.6.5.3 | - | -
rxn10124: NADH dehydrogenase (demethylmenaquinone-8 & 2.8 protons) | NADH [cytosol] + 3.8 H+ [cytosol] + 2-Demethylmenaquinone 8 [cytosol] => NAD [cytosol] + 2-Demethylmenaquinol 8 [cytosol] + 2.8 H+ [extracellularC] | several | 1.6.5.3 | - | -
t_Menaquinone 8 | Menaquinone 8 [boundary] <=> Menaquinone 8 [cytosol] | several | - | - | -
rxn08973: NADH dehydrogenase (menaquinone-8 & 3 protons) (periplasm) | NADH [cytosol] + 4 H+ [cytosol] + Menaquinone 8 [cytosol] => NAD [cytosol] + Menaquinol 8 [cytosol] + 3 H+ [extracellularC] | several | 1.6.5.3 | - | -
rxn10123: NADH dehydrogenase (menaquinone-8 & 2 protons) | NADH [cytosol] + 3 H+ [cytosol] + Menaquinone 8 [cytosol] => NAD [cytosol] + Menaquinol 8 [cytosol] + 2 H+ [extracellularC] | several | 1.6.5.3 | - | -
t_Ubiquinone-8 | Ubiquinone-8 [boundary] <=> Ubiquinone-8 [cytosol] | several | - | - | -
t_2-Oxobutyrate | 2-Oxobutyrate [boundary] <=> 2-Oxobutyrate [cytosol] | several | - | - | -
t_3MOP | 3MOP [boundary] <=> 3MOP [cytosol] | several | - | - | -
t_Glycerol-3-phosphate | Glycerol-3-phosphate [boundary] <=> Glycerol-3-phosphate [cytosol] | several | - | - | -
t_H+ | H+ [boundary] <=> H+ [cytosol] | several | - | - | -
t_indol | indol [boundary] <=> indol [cytosol] | several | - | - | -
t_Nicotinamide ribonucleotide | Nicotinamide ribonucleotide [boundary] <=> Nicotinamide ribonucleotide [cytosol] | several | - | - | -
t_PAN | PAN [boundary] <=> PAN [cytosol] | several | - | - | -
t_Pyridoxal phosphate | Pyridoxal phosphate [boundary] <=> Pyridoxal phosphate [cytosol] | several | - | - | -
t_Zn2+ | Zn2+ [boundary] <=> Zn2+ [cytosol] | several | - | - | -
t_1,2-Diacyl-sn-glycerol dioctadecanoyl | 1,2-Diacyl-sn-glycerol dioctadecanoyl [boundary] <=> 1,2-Diacyl-sn-glycerol dioctadecanoyl [cytosol] | several | - | - | -
t_meso-2,6-Diaminopimelate | meso-2,6-Diaminopimelate [boundary] <=> meso-2,6-Diaminopimelate [cytosol] | several | - | - | -
t_L-Serine | L-Serine [boundary] <=> L-Serine [cytosol] | several | - | - | -
t_D-Fructose | D-Fructose [boundary] <=> D-Fructose [cytosol] | several | - | - | -
t_beta D-Galactose | beta D-Galactose [boundary] <=> beta D-Galactose [cytosol] | several | - | - | -
t_Starch | Starch [boundary] <=> Starch [cytosol] | several | - | - | -
t_octanoate | octanoate [boundary] <=> octanoate [cytosol] | several | - | - | -
t_Amylose | Amylose [boundary] <=> Amylose [cytosol] | several | - | - | -
t_Isovaleric_acid | Isovaleric acid [boundary] <=> Isovaleric acid [cytosol] | several | - | - | -
t_H2O2 | H2O2 [boundary] <=> H2O2 [cytosol] | several | - | - | -
rxn08972: NADH dehydrogenase (ubiquinone-8 & 3 protons) (periplasm) | NADH [cytosol] + 4 H+ [cytosol] + Ubiquinone-8 [cytosol] => NAD [cytosol] + Ubiquinol-8 [cytosol] + 3 H+ [extracellularC] | several | 1.6.5.3 | - | -
rxn06111: NADH:ubiquinone oxidoreductase | QH2 [cytosol] => Q [cytosol] + 2 H+ [extracellularC] | several | 1.6.5.3, 1.6.99.3 | - | -
rxn13726: NADH dehydrogenase (ubiquinone-8 & 4 protons) | NADH [cytosol] + 5 H+ [cytosol] + Ubiquinone-8 [cytosol] => NAD [cytosol] + Ubiquinol-8 [cytosol] + 4 H+ [extracellularC] | several | 1.6.5.3 | - | -
rxn13729: NADH dehydrogenase (methylmenaquinone-7 & 4 protons) | NADH [cytosol] + 5 H+ [cytosol] + methylmenaquinone 7 [cytosol] => NAD [cytosol] + methymenaquinol 7 [cytosol] + 4 H+ [extracellularC] | several | 1.6.5.3 | - | -
rxn10122: NADH dehydrogenase (ubiquinone-8 & 3.5 protons) | NADH [cytosol] + 4.5 H+ [cytosol] + Ubiquinone-8 [cytosol] => NAD [cytosol] + Ubiquinol-8 [cytosol] + 3.5 H+ [extracellularC] | several | 1.6.5.3 | - | -
t_Sulfite | Sulfite [boundary] <=> Sulfite [cytosol] | several | - | - | -